Histidine biosynthesis in Leptospira interrogans serovar Lai 56601

Genome GCF_000092565.1 (Spirochaetota); 9 of 11 orthologous groups present.

- PrsA, Phosphoribosylpyrophosphate synthetase (COG0462; EC 2.7.6.1): LA_RS15535 (WP_001012708.1, 312 aa)
- HisG, ATP phosphoribosyltransferase (COG0040; EC 2.4.2.17): LA_RS05255 (WP_000956489.1, 205 aa)
- HisI2, Phosphoribosyl-ATP pyrophosphohydrolase (COG0140; EC 3.6.1.31): LA_RS18060 (WP_000394955.1, 92 aa)
- HisI1, Phosphoribosyl-AMP cyclohydrolase (COG0139; EC 3.5.4.19): LA_RS02330 (WP_000098501.1, 187 aa)
- HisA, Phosphoribosylformimino-5-aminoimidazole carboxamide ribonucleotide (ProFAR) isomerase (COG0106; EC 5.3.1.16): LA_RS00590 (WP_000635440.1, 241 aa)
- HisF, Imidazole glycerol-phosphate, synthase subunit (COG0107; EC 4.3.2.10): LA_RS10435 (WP_000067921.1, 256 aa)
- HisH, Imidazole glycerol-phosphate synthase, glutamine amidotransferase subunit (COG0118; EC 4.3.2.10): LA_RS00585 (WP_000560473.1, 210 aa)
- HisB2, Imidazole glycerol-phosphate dehydratase (COG0131; EC 4.2.1.19): LA_RS00580 (WP_000130165.1, 206 aa)
- HisD, Histidinol dehydrogenase (COG0141; EC 1.1.1.23): LA_RS10480 (WP_001007465.1, 427 aa)
Not found in this genome: HisB1/GmhB (COG0241), HIS2 (COG1387)
